UMP biosynthesis via de novo pathway in Volucribacter psittacicida

Class: Pyrimidine metabolism. Proteins placed by automatic annotation (unreviewed entries).

Sub-pathway: (S)-dihydroorotate from bicarbonate
Step 1 of 3: carbamoyl-phosphate synthase (glutamine-hydrolyzing) (EC 6.3.5.5); glutaminase (EC 3.5.1.2). Genes: carA (EV694_1322, A0A4R1FXD2)
  hydrogencarbonate + L-glutamine + 2 ATP + H2O = carbamoyl phosphate + L-glutamate + 2 ADP + phosphate + 2 H(+) [RHEA:18633]
  L-glutamine + H2O = L-glutamate + NH4(+) [RHEA:15889]
Step 1 of 3: carbamoyl-phosphate synthase (glutamine-hydrolyzing) (EC 6.3.5.5); carbamoyl-phosphate synthase (ammonia) (EC 6.3.4.16). Genes: carB (EV694_1320, A0A4R1G1I4)
  hydrogencarbonate + L-glutamine + 2 ATP + H2O = carbamoyl phosphate + L-glutamate + 2 ADP + phosphate + 2 H(+) [RHEA:18633]
  hydrogencarbonate + NH4(+) + 2 ATP = carbamoyl phosphate + 2 ADP + phosphate + 2 H(+) [RHEA:18029]

Sub-pathway: orotate from (S)-dihydroorotate (quinone route)
Step 1 of 1: dihydroorotate dehydrogenase (quinone) (EC 1.3.5.2). Genes: pyrD (EV694_0345, A0A4R1G5C1)
  (S)-dihydroorotate + a quinone = orotate + a quinol [RHEA:30187]

Sub-pathway: UMP from orotate
Step 1 of 2: orotate phosphoribosyltransferase (EC 2.4.2.10). Genes: pyrE (EV694_2046, A0A4R1FMX5)
  orotidine 5'-phosphate + diphosphate = orotate + 5-phospho-alpha-D-ribose 1-diphosphate [RHEA:10380]
Step 2 of 2: orotidine-5'-phosphate decarboxylase (EC 4.1.1.23). Genes: pyrF (EV694_1778, A0A4R1FRP6)
  orotidine 5'-phosphate + H(+) = UMP + CO2 [RHEA:11596]
